A pathway in Sus scrofa.

How the pathway is wired:
- Serotonin -> HTR2A
- Serotonin -> HTR2C
- Serotonin -> HTR1A
- HTR2A -> FOS
- HTR2A -> ARC (PMID 20826676)
- ARC -> PRKCB (PMID 8190100)
- ARC -> PPP3CA
- ARC -> PLEK
- ARC -> (PLCD4, GRIN2D, NLGN1)
- HTR2C -> FOS
- HTR2C -> ARC (PMID 20826676)
- HTR1A -> FOS
- HTR1A -> ARC
- (PLEK, PPP3CA, PRKCB) -> Anxiety related events
- CRH -> CRHR1
- CRHR1 -> HTR2A (PMID 20383137)
- CRHR1 -> HTR2C (PMID 20383137)
- Ketanserin -| HTR2A
- Ketanserin -| HTR2C
- Ketanserin -| HTR1A

Members (13): HTR2A, ARC, HTR2C, HTR1A, FOS, PLEK, PPP3CA, PRKCB, PLCD4, GRIN2D, NLGN1, CRHR1, CRH

Compounds: Serotonin, Ketanserin

Pathway name: Serotonin and anxiety-related events
Sus scrofa pathway, WikiPathways WP3944
This pathway was inferred from Mus musculus pathway "Serotonin and anxiety-related events", WP2140 revision 89987, with a 100.0% conversion rate.
Classified as: cerebral cortex neuron; signaling pathway; anxiety disorder; disease pathway

Stress and anxiety disorders are risk factors for depression and these behaviours are modulated by corticotropin releasing factor (CRFR1) and serotonin (5-HT2R) receptors. (Source: Berg et al "5-Hydroxytryptamine type 2A receptors regulate cyclic AMP accumulation in a neuronal cell line by protein kinase C-dependent and calcium/calmodulin-dependent mechanisms").

Proteins on this pathway have targeted assays available via the CPTAC Assay Portal.

Diagram labels: Cell in prefrontal cortex
References:
- Magalhaes AC et al. (2010) CRF receptor 1 regulates anxiety behavior via sensitization of 5-HT2 receptor signaling. Nat Neurosci. PMID 20383137
- Berg KA et al. (1994) 5-Hydroxytryptamine type 2A receptors regulate cyclic AMP accumulation in a neuronal cell line by protein kinase C-dependent and calcium/calmodulin-dependent mechanisms. Mol Pharmacol. PMID 8190100
- Benekareddy M et al. (2010) Enhanced function of prefrontal serotonin 5-HT(2) receptors in a rat model of psychiatric vulnerability. J Neurosci. PMID 20826676